A KEGG organism pathway
Organism: Halomonas aestuarii (Prokaryotes > Bacteria > other Gammaproteobacteria > Halomonas)
Projected from a reference pathway through KEGG orthologs, so not all of it need apply to this organism.

Reaction sequence 1:
Step 1: L-Glutamate => N-Acetyl-L-glutamate. Acetyl-CoA + L-Glutamate <=> CoA + N-Acetyl-L-glutamate (R00259, EC 2.3.1.1). Catalysed by glutamate N-acetyltransferase / amino-acid N-acetyltransferase: BOX17_01670; amino-acid N-acetyltransferase: BOX17_10460.
Step 2: N-Acetyl-L-glutamate => N-Acetyl-L-glutamate 5-phosphate. ATP + N-Acetyl-L-glutamate <=> ADP + N-Acetyl-L-glutamate 5-phosphate (R02649, EC 2.7.2.8). Catalysed by acetylglutamate kinase: BOX17_09810.
Step 3: N-Acetyl-L-glutamate 5-phosphate => N-Acetyl-L-glutamate 5-semialdehyde. N-Acetyl-L-glutamate 5-semialdehyde + Orthophosphate + NADP+ <=> N-Acetyl-L-glutamate 5-phosphate + NADPH + H+ (R03443, EC 1.2.1.38). Catalysed by N-acetyl-gamma-glutamyl-phosphate reductase: BOX17_07870.
Step 4: N-Acetyl-L-glutamate 5-semialdehyde => N-Acetylornithine. N-Acetylornithine + 2-Oxoglutarate <=> N-Acetyl-L-glutamate 5-semialdehyde + L-Glutamate (R02283, EC 2.6.1.11). Catalysed by acetylornithine/N-succinyldiaminopimelate aminotransferase: BOX17_05230.
Step 5: N-Acetylornithine => L-Ornithine. N-Acetylornithine + H2O <=> Acetate + L-Ornithine (R00669, EC 3.5.1.16). Catalysed by acetylornithine deacetylase: BOX17_13275, BOX17_11935. Alternatively: N-Acetylornithine + L-Glutamate <=> L-Ornithine + N-Acetyl-L-glutamate (R02282, EC 2.3.1.35). Catalysed by glutamate N-acetyltransferase / amino-acid N-acetyltransferase: BOX17_01670.

Reaction sequence 2:
Step 1: Carbamoyl phosphate + L-Ornithine => L-Citrulline. Carbamoyl phosphate + L-Ornithine <=> Orthophosphate + L-Citrulline (R01398, EC 2.1.3.3). Catalysed by ornithine carbamoyltransferase: BOX17_04805, BOX17_00425.
Step 2: L-Citrulline + L-Aspartate => N-(L-Arginino)succinate. ATP + L-Citrulline + L-Aspartate <=> AMP + Diphosphate + N-(L-Arginino)succinate (R01954, EC 6.3.4.5). Catalysed by argininosuccinate synthase: BOX17_00410.
Step 3: N-(L-Arginino)succinate => L-Arginine + Fumarate. N-(L-Arginino)succinate <=> Fumarate + L-Arginine (R01086, EC 4.3.2.1). Catalysed by argininosuccinate lyase: BOX17_08425.

Reaction sequence 3 (genes listed for only part of it):
Step 1: Ammonia => L-Glutamine. ATP + L-Glutamate + Ammonia <=> ADP + Orthophosphate + L-Glutamine (R00253, EC 6.3.1.2). Catalysed by glutamine synthetase: BOX17_02035, BOX17_02080, BOX17_02115, BOX17_06550.
Step 2: L-Glutamine => Carbamoyl phosphate. 2 ATP + L-Glutamine + HCO3- + H2O <=> 2 ADP + Orthophosphate + L-Glutamate + Carbamoyl phosphate (R00575, EC 6.3.5.5). Catalysed by carbamoyl-phosphate synthase large subunit: BOX17_08590; carbamoyl-phosphate synthase small subunit: BOX17_08585.
Step 3: Carbamoyl phosphate => L-Citrulline. Reaction R01398 (BOX17_04805, BOX17_00425), as in step 1 of reaction sequence 2.
Step 4: L-Citrulline => N-(L-Arginino)succinate. Reaction R01954 (BOX17_00410), as in step 2 of reaction sequence 2.
Step 5: N-(L-Arginino)succinate => L-Arginine. Reaction R01086 (BOX17_08425), as in step 3 of reaction sequence 2.
Step 6: L-Arginine => CO2 + Ammonia. Reaction R13308. No gene is listed for this step.

Further reactions:
N-Acetyl-L-citrulline => L-Citrulline. N-Acetyl-L-citrulline + H2O <=> Acetate + L-Citrulline (R09107, EC 3.5.1.16). Catalysed by acetylornithine deacetylase: BOX17_13275, BOX17_11935.
L-Glutamate <=> Ammonia. L-Glutamate + NAD+ + H2O <=> 2-Oxoglutarate + Ammonia + NADH + H+ (R00243, EC 1.4.1.2, 1.4.1.3). Catalysed by glutamate dehydrogenase (NAD(P)+): BOX17_00460; glutamate dehydrogenase: BOX17_12855.
Ammonia <=> Carbamoyl phosphate. ATP + Ammonia + HCO3- <=> ADP + Carbamoyl phosphate + H2O (R00150, EC 2.7.2.2). Catalysed by carbamate kinase: BOX17_04800, BOX17_01075.
L-Glutamate <=> Ammonia. L-Glutamate + NADP+ + H2O <=> 2-Oxoglutarate + Ammonia + NADPH + H+ (R00248, EC 1.4.1.3). Catalysed by glutamate dehydrogenase (NAD(P)+): BOX17_00460.
L-Arginine <=> L-Citrulline. L-Arginine + H2O <=> L-Citrulline + Ammonia (R00552, EC 3.5.3.6). Catalysed by arginine deiminase: BOX17_04810.
L-Glutamine => Ammonia. L-Glutamine + H2O <=> L-Glutamate + Ammonia (R00256, EC 6.3.5.5). Catalysed by carbamoyl-phosphate synthase large subunit: BOX17_08590; carbamoyl-phosphate synthase small subunit: BOX17_08585.
Urea => Ammonia + HCO3-. Urea + 2 H2O <=> HCO3- + 2 Ammonia (R13420, EC 3.5.1.5). Catalysed by urease subunit alpha: BOX17_14275; urease subunit beta: BOX17_14270; urease subunit gamma: BOX17_14265.
2-Oxoglutarate => L-Glutamate. L-Alanine + 2-Oxoglutarate <=> Pyruvate + L-Glutamate (R00258, EC 2.6.1.2). Catalysed by alanine-synthesizing transaminase: BOX17_12895.
2-Oxoglutarate => L-Glutamate. L-Aspartate + 2-Oxoglutarate <=> Oxaloacetate + L-Glutamate (R00355, EC 2.6.1.1). Catalysed by aspartate aminotransferase: BOX17_14155.

The pathway described above: Arginine biosynthesis - Halomonas aestuarii
KEGG pathway hsi00220
Class: Metabolism > Amino acid metabolism

Modules complete in this genome:
Ornithine biosynthesis, glutamate => ornithine (M00028)
Arginine biosynthesis, ornithine => arginine (M00844)
